Cationic antimicrobial peptide (CAMP) resistance - Gordonia phthalatica
KEGG pathway goq01503
Organism: Gordonia phthalatica (Prokaryotes > Bacteria > Actinomycetota > Gordonia)
Projected from a reference pathway through KEGG orthologs, so not all of it need apply to this organism.
Only part of this genome's gene assignments is listed here.
Class: Human Diseases > Drug resistance: antimicrobial

Genes:
* ACH46_14490: cell wall hydrolase [K01448; EC 3.5.1.28]
* ACH46_20670: N-acetylmuramoyl-L-alanine amidase [K01448; EC 3.5.1.28]
* ACH46_00400: peptidylprolyl isomerase [K03767; EC 5.2.1.8]
